L-methionine biosynthesis via de novo pathway in Candidatus Methanodesulfokora washburnensis

Class: Amino-acid biosynthesis. Proteins placed by automatic annotation (unreviewed entries).

Other members. Genes: D6D85_11600 (A0A3R9PFH9)
